S-adenosyl-L-methionine biosynthesis in Streptomyces swartbergensis

Class: Amino-acid biosynthesis. Proteins placed by automatic annotation (unreviewed entries).

Sub-pathway: S-adenosyl-L-methionine from L-methionine
Step 1 of 1: methionine adenosyltransferase (EC 2.5.1.6). Genes: metK (CA983_05520, A0A243S991), metK (CA983_06705, A0A243S9C7)
  L-methionine + ATP + H2O = S-adenosyl-L-methionine + phosphate + diphosphate [RHEA:21080]
